# maker-scaffold01722-augustus-gene-0.33 targets

Organism: Castanea mollissima
Source: PlantRegMap

Genes with the motif in their promoter (971):
g25713, g70071, g9844, maker-scaffold13807-snap-gene-0.7, g23578, g61900, g33308, g44339, g33795, maker-scaffold02210-snap-gene-0.27, augustus_masked-scaffold33663-abinit-gene-0.0, g65804, maker-scaffold05014-augustus-gene-0.14, g4849, g42669, g38801, maker-scaffold07085-augustus-gene-0.9, augustus_masked-scaffold05622-abinit-gene-0.4, g28593, g66688, g47900, g17828, g10637, g42180, g15330,
g50080, g37564, augustus_masked-scaffold04575-abinit-gene-0.2, g53299, augustus_masked-scaffold02009-abinit-gene-0.2, g76900, g13205, g24123, g11360, g70868, maker-scaffold04142-snap-gene-0.16, g64589, g10129, g2775, g54340, g42083, g79522, snap_masked-scaffold01418-abinit-gene-0.20, augustus_masked-scaffold14713-abinit-gene-0.1, g51692, g77201, g39080, maker-scaffold04297-augustus-gene-0.15, maker-scaffold01166-augustus-gene-0.30, g18968,
g54713, g52513, snap_masked-scaffold02177-abinit-gene-0.9, maker-scaffold00526-snap-gene-0.42, g12867, g4954, maker-scaffold15973-augustus-gene-0.6, g12278, g32176, g18208, g45180, g57199, maker-scaffold06393-augustus-gene-0.9, g74299, maker-scaffold24099-snap-gene-0.4, g886, maker-scaffold08057-augustus-gene-0.13, maker-scaffold00882-snap-gene-0.45, g11960, g32705, maker-scaffold09719-snap-gene-0.6, maker-scaffold00310-augustus-gene-0.41, maker-scaffold00205-snap-gene-0.29, maker-scaffold10757-snap-gene-0.5, g37314,
g36664, augustus_masked-scaffold06172-abinit-gene-0.1, g70760, g1155, augustus_masked-scaffold10386-abinit-gene-0.0, snap_masked-scaffold40531-abinit-gene-0.1, g28598, g76288, maker-scaffold06458-snap-gene-0.7, g69299, g40401, g32066, augustus_masked-scaffold02532-abinit-gene-0.4, maker-scaffold20700-augustus-gene-0.3, g14530, g30637, g33887, g61122, g76933, g37113, g70630, maker-scaffold12709-snap-gene-0.10, g71545, g70005, g59683,
g71945, g16561, g80164, maker-scaffold05212-augustus-gene-0.8, g20018, g42080, g34515, g69903, g12826, g26683, g38993, g31157, maker-scaffold05131-augustus-gene-0.18, g49514, g11135, augustus_masked-scaffold00606-abinit-gene-0.19, g53192, g52893, maker-scaffold01273-snap-gene-0.34, maker-scaffold06284-snap-gene-0.15, g19332, maker-scaffold13447-augustus-gene-0.8, g37604, g56101, g23027,
g61108, augustus_masked-scaffold18433-abinit-gene-0.0, g26364, g26576, g79877, g78354, g10695, g19243, g23453, augustus_masked-scaffold15496-abinit-gene-0.2, g35506, g69725, maker-scaffold01330-snap-gene-0.39, g61989, maker-scaffold01011-snap-gene-0.46, maker-scaffold02503-snap-gene-0.15, maker-scaffold22150-snap-gene-0.3, g19609, g59278, maker-scaffold04076-augustus-gene-0.19, g63702, g20363, maker-scaffold01204-augustus-gene-0.40, g11395, g64163,
g39919, maker-scaffold14803-snap-gene-0.3, g21078, maker-scaffold00861-augustus-gene-0.20, g58988, g40503, g39749, g42679, g56847, g34328, g22235, g24131, g27687, augustus_masked-scaffold00220-abinit-gene-1.3, maker-scaffold03813-augustus-gene-0.19, g38253, g45061, maker-scaffold02251-augustus-gene-0.25, g6729, g72782, g57355, maker-scaffold14875-augustus-gene-0.7, augustus_masked-scaffold01745-abinit-gene-0.1, g21438, g77549,
g46045, g12276, g58077, g45147, g56228, g10521, g27898, augustus_masked-scaffold40939-abinit-gene-0.0, maker-scaffold08930-snap-gene-0.18, g77917, g14551, g76205, snap_masked-scaffold03983-abinit-gene-0.15, g18388, g31404, g24007, g8536, augustus_masked-scaffold06225-abinit-gene-0.4, g46043, g30254, snap_masked-scaffold11192-abinit-gene-0.2, g33309, g18857, g32604, g41405,
augustus_masked-scaffold11946-abinit-gene-0.4, g2034, snap_masked-scaffold00133-abinit-gene-0.18, g56888, augustus_masked-scaffold06241-abinit-gene-0.3, g21687, g16751, g49921, g34561, maker-scaffold04803-snap-gene-0.15, maker-scaffold11602-snap-gene-0.13, g27107, g65230, g45193, g7224, g46900, g56178, augustus_masked-scaffold19092-abinit-gene-0.0, maker-scaffold02295-snap-gene-0.23, g34014, g57707, g15668, maker-scaffold00042-snap-gene-0.37, g33446, g42403,
g34979, g68695, g59758, g1436, g16376, g6052, augustus_masked-scaffold03811-abinit-gene-0.7, g40333, g10254, g42632, augustus_masked-scaffold07382-abinit-gene-0.5, g4328, snap_masked-scaffold00635-abinit-gene-0.11, snap_masked-scaffold12839-abinit-gene-0.7, g9353, g62147, g1358, g11918, g41413, g58305, g63756, g43193, maker-scaffold00194-augustus-gene-0.36, g16199, g35773,
maker-scaffold25485-augustus-gene-0.7, g14205, g40274, maker-scaffold00138-snap-gene-1.41, g41168, g70399, maker-scaffold08888-snap-gene-0.9, g79368, maker-scaffold00158-snap-gene-0.46, g52665, g27729, g79925, g11339, g13812, augustus_masked-scaffold04296-abinit-gene-0.0, maker-scaffold00331-snap-gene-0.24, g18877, g34637, maker-scaffold00728-augustus-gene-0.29, g2257, g19222, g76371, augustus_masked-scaffold13610-abinit-gene-0.0, g26130, augustus_masked-scaffold02563-abinit-gene-0.3,
augustus_masked-scaffold08123-abinit-gene-0.2, augustus_masked-scaffold35917-abinit-gene-0.0, g14117, g16977, g4026, g31864, g1342, g61006, g51003, g48979, g35075, g48272, g45503, g608, g15731, augustus_masked-scaffold00453-abinit-gene-0.1, g25364, maker-scaffold05062-snap-gene-0.25, maker-scaffold05576-augustus-gene-0.19, g63022, g45870, g25995, g25802, g1144, g77206,
augustus_masked-scaffold00521-abinit-gene-0.6, g24943, maker-scaffold23555-snap-gene-0.7, g59362, g4338, g54195, g431, g18095, g74294, g22940, augustus_masked-scaffold24272-abinit-gene-0.0, augustus_masked-scaffold10911-abinit-gene-0.3, augustus_masked-scaffold29769-abinit-gene-0.0, g29167, augustus_masked-scaffold10996-abinit-gene-0.1, g7026, g20761, augustus_masked-scaffold05434-abinit-gene-0.1, g32102, g7732, g69222, g6768, g47385, g38229, maker-scaffold03720-snap-gene-0.18,
g63662, g74656, snap_masked-scaffold00108-abinit-gene-1.22, g18790, augustus_masked-scaffold08048-abinit-gene-0.3, g61130, g28927, g29322, g39107, g18229, g63645, maker-scaffold03442-snap-gene-0.19, g3474, g33628, maker-scaffold01225-snap-gene-0.41, maker-scaffold01765-snap-gene-0.39, g43432, g41438, g27704, g69907, g15106, g63835, g23414, g33608, g62740,
maker-scaffold07887-augustus-gene-0.11, snap_masked-scaffold00180-abinit-gene-0.16, g78276, augustus_masked-scaffold17051-abinit-gene-0.1, g37524, maker-scaffold07267-augustus-gene-0.8, maker-scaffold18490-snap-gene-0.4, g26228, g52514, maker-scaffold00724-augustus-gene-0.41, g2558, g13938, g62872, g59027, augustus_masked-scaffold02891-abinit-gene-0.13, g5612, g48353, g47881, g14443, snap_masked-scaffold26386-abinit-gene-0.4, g61007, g62184, maker-scaffold06900-snap-gene-0.15, g38597, g44729,
maker-scaffold07119-augustus-gene-0.12, g23696, g66982, g53058, g14131, g53034, g19652, g36959, g55315, g60002, g76852, g40966, g53396, augustus_masked-scaffold19121-abinit-gene-0.0, g53038, maker-scaffold07267-augustus-gene-0.9, g77198, g65800, g80123, g57198, g59402, g20588, g43967, augustus_masked-scaffold05578-abinit-gene-0.6, augustus_masked-scaffold11613-abinit-gene-0.2,
snap_masked-scaffold01120-abinit-gene-0.31, maker-scaffold00505-augustus-gene-0.43, g56038, g26389, g58003, g79091, g1907, augustus_masked-scaffold02098-abinit-gene-0.5, g39762, maker-scaffold03847-augustus-gene-0.19, augustus_masked-scaffold03163-abinit-gene-0.1, g55876, maker-scaffold00261-augustus-gene-1.31, g4814, g79625, maker-scaffold00429-augustus-gene-1.16, g33650, g48934, g74482, maker-scaffold09094-snap-gene-0.14, maker-scaffold04213-augustus-gene-0.18, g24840, g56701, maker-scaffold00108-augustus-gene-0.26, g11194,
g72412, g61468, g65442, g35143, g11348, g27597, maker-scaffold05377-augustus-gene-0.16, maker-scaffold05578-snap-gene-0.20, g34970, g19731, g40080, g33959, g20821, g38384, g9415, maker-scaffold08392-augustus-gene-0.7, g24580, maker-scaffold04205-snap-gene-0.15, maker-scaffold29023-augustus-gene-0.2, g38532, g16068, g31750, g55648, g32698, augustus_masked-scaffold38922-abinit-gene-0.1,
g67189, augustus_masked-scaffold14143-abinit-gene-0.0, augustus_masked-scaffold35198-abinit-gene-0.0, g55478, maker-scaffold05147-snap-gene-0.14, maker-scaffold11365-augustus-gene-0.5, maker-scaffold03280-augustus-gene-0.36, maker-scaffold04232-snap-gene-0.22, augustus_masked-scaffold00766-abinit-gene-0.12, maker-scaffold14159-augustus-gene-0.5, g60933, g29754, g17392, g38528, maker-scaffold22132-augustus-gene-0.1, augustus_masked-scaffold11603-abinit-gene-0.1, g46662, g35292, g62832, g56876, g4552, g19076, maker-scaffold01666-augustus-gene-0.24, maker-scaffold00656-augustus-gene-0.49, g31993,
maker-scaffold31057-snap-gene-0.3, g38266, g32909, g8746, maker-scaffold04229-snap-gene-0.8, g56253, snap_masked-scaffold03528-abinit-gene-0.8, g67689, g1703, maker-scaffold11004-snap-gene-0.6, g15620, maker-scaffold04509-augustus-gene-0.15, g7197, g39106, g11981, g69740, g51839, maker-scaffold03389-snap-gene-0.30, g52912, g49578, maker-scaffold04963-snap-gene-0.29, maker-scaffold13319-augustus-gene-0.8, g75059, g12806, snap_masked-scaffold10769-abinit-gene-0.5,
g33023, g71473, g23206, maker-scaffold14068-augustus-gene-0.13, maker-scaffold02452-augustus-gene-0.14, g5942, maker-scaffold06590-augustus-gene-0.15, maker-scaffold01627-snap-gene-0.44, g41845, augustus_masked-scaffold05270-abinit-gene-0.3, g42553, g2609, maker-scaffold01701-augustus-gene-0.34, g29792, g22084, g77322, g23922, g26563, g74428, g71183, g55203, g4103, g71439, snap_masked-scaffold06557-abinit-gene-0.9, augustus_masked-scaffold04825-abinit-gene-0.4,
augustus_masked-scaffold00083-abinit-gene-0.7, maker-scaffold03395-snap-gene-0.9, maker-scaffold00332-snap-gene-0.52, augustus_masked-scaffold08506-abinit-gene-0.2, g62313, g17729, g27335, maker-scaffold02579-augustus-gene-0.20, augustus_masked-scaffold01733-abinit-gene-0.4, g56758, maker-scaffold05869-augustus-gene-0.21, g33553, g9795, g39605, g55731, g24504, g17816, g75701, g61153, maker-scaffold18125-snap-gene-0.2, maker-scaffold06976-snap-gene-0.12, g29363, g21499, maker-scaffold04895-augustus-gene-0.20, g72452,
g26080, g58084, g79073, g2458, g60681, maker-scaffold30374-snap-gene-0.3, g77954, g62777, g50688, augustus_masked-scaffold00535-abinit-gene-0.7, maker-scaffold26180-snap-gene-0.2, g43766, g13398, g4003, g64934, g30379, maker-scaffold00046-snap-gene-0.33, g72212, g13731, maker-scaffold04019-snap-gene-0.22, snap_masked-scaffold02216-abinit-gene-0.14, g30790, g39799, g50865, snap_masked-scaffold19094-abinit-gene-0.4,
g61898, g10133, maker-scaffold06948-snap-gene-0.18, g14550, g27869, g60608, g73964, g8604, g31315, g77544, maker-scaffold21407-snap-gene-0.2, g53501, g42301, maker-scaffold01054-augustus-gene-0.40, maker-scaffold07737-augustus-gene-0.11, g1544, maker-scaffold12299-augustus-gene-0.6, g22401, augustus_masked-scaffold00375-abinit-gene-0.8, g13146, augustus_masked-scaffold04496-abinit-gene-0.6, augustus_masked-scaffold12341-abinit-gene-0.0, g37544, g71104, g7383,
augustus_masked-scaffold00056-abinit-gene-1.9, maker-scaffold04080-snap-gene-0.14, maker-scaffold06176-snap-gene-0.19, maker-scaffold09991-augustus-gene-0.6, g46002, g9398, g31989, g30092, augustus_masked-scaffold21705-abinit-gene-0.0, g42552, g49169, g42804, g24937, g60152, snap_masked-scaffold00182-abinit-gene-1.24, maker-scaffold01734-snap-gene-0.28, snap_masked-scaffold02620-abinit-gene-0.17, g9654, g65746, g4488, g31757, g43870, g18527, snap_masked-scaffold01008-abinit-gene-0.39, g80144,
g18606, g31814, g22150, g23476, g27841, augustus_masked-scaffold03717-abinit-gene-0.8, g6576, g24754, g10874, g32276, g52922, maker-scaffold08115-snap-gene-0.14, g22012, g26893, g29291, snap_masked-scaffold05743-abinit-gene-0.6, g33534, g12196, augustus_masked-scaffold00053-abinit-gene-0.9, g63150, augustus_masked-scaffold05095-abinit-gene-0.4, snap_masked-scaffold12475-abinit-gene-0.2, g66870, maker-scaffold03154-snap-gene-0.18, augustus_masked-scaffold15757-abinit-gene-0.1,
augustus_masked-scaffold05420-abinit-gene-0.4, g66628, g62125, g66481, g60270, augustus_masked-scaffold09821-abinit-gene-0.0, g55197, g15598, augustus_masked-scaffold00619-abinit-gene-0.4, g7820, g10291, g70713, augustus_masked-scaffold11436-abinit-gene-0.2, g13247, g71809, g31099, g4199, maker-scaffold30729-augustus-gene-0.0, g63630, g55494, g7843, maker-scaffold03760-snap-gene-0.16, g19782, g1423, g65288,
maker-scaffold00096-snap-gene-1.48, g28489, augustus_masked-scaffold29122-abinit-gene-0.0, maker-scaffold35714-augustus-gene-0.6, augustus_masked-scaffold29067-abinit-gene-0.0, g79146, g321, maker-scaffold09872-snap-gene-0.10, g10057, maker-scaffold05158-snap-gene-0.20, g23588, g63365, g78258, g1178, g75399, g17830, g1968, augustus_masked-scaffold03365-abinit-gene-0.8, g28582, g58527, maker-scaffold02180-augustus-gene-0.15, augustus_masked-scaffold01462-abinit-gene-0.7, maker-scaffold01093-snap-gene-0.32, g80087, augustus_masked-scaffold02840-abinit-gene-0.7,
g26902, g33944, g10847, g26751, augustus_masked-scaffold08455-abinit-gene-0.0, g74326, maker-scaffold03433-augustus-gene-0.20, g18688, maker-scaffold03646-augustus-gene-0.17, augustus_masked-scaffold07201-abinit-gene-0.5, snap_masked-scaffold13001-abinit-gene-0.4, g70043, g40341, g14027, maker-scaffold01450-snap-gene-0.31, g58129, g79492, snap_masked-scaffold08096-abinit-gene-0.14, g20809, g43116, g70846, g72305, g68752, maker-scaffold00868-augustus-gene-0.31, g75584,
g39996, g27401, maker-scaffold01462-augustus-gene-0.32, augustus_masked-scaffold02263-abinit-gene-0.8, g46450, g7294, g67107, g45162, g50610, augustus_masked-scaffold03645-abinit-gene-0.1, g625, g34843, g33128, maker-scaffold15602-augustus-gene-0.2, g12111, g74489, g15279, g33796, maker-scaffold01170-augustus-gene-0.34, g1999, g31783, g38646, g61710, g7858, maker-scaffold01081-snap-gene-0.47,
g20655, g74561, g42807, g70538, g67262, maker-scaffold02580-snap-gene-0.32, g72010, g5387, snap_masked-scaffold19118-abinit-gene-0.1, snap_masked-scaffold01610-abinit-gene-0.34, augustus_masked-scaffold11138-abinit-gene-0.4, snap_masked-scaffold07118-abinit-gene-0.13, g18551, g13308, g10914, maker-scaffold05555-snap-gene-0.18, g38587, augustus_masked-scaffold08676-abinit-gene-0.3, g25351, snap_masked-scaffold11603-abinit-gene-0.8, maker-scaffold15698-snap-gene-0.0, g72781, g61558, snap_masked-scaffold00451-abinit-gene-0.11, augustus_masked-scaffold14522-abinit-gene-0.1,
g67074, g56545, g56359, g53059, maker-scaffold08916-augustus-gene-0.5, g61533, g41797, snap_masked-scaffold03520-abinit-gene-0.13, maker-scaffold16461-augustus-gene-0.3, g42283, maker-scaffold01823-augustus-gene-0.19, g25469, g25805, g1514, g57004, g19403, g3904, maker-scaffold01413-augustus-gene-0.29, maker-scaffold03055-augustus-gene-0.20, g1726, g57444, g46454, augustus_masked-scaffold07854-abinit-gene-0.6, g23779, g7598,
maker-scaffold01269-snap-gene-0.46, g29811, g74217, g44537, g39525, augustus_masked-scaffold00679-abinit-gene-0.7, g13053, g44618, g51085, g39958, g10175, g77207, g14393, g33457, g69456, g41559, g46755, g37227, g16196, g54170, maker-scaffold00255-snap-gene-0.42, g20028, g69697, g43213, g71110,
g16197, augustus_masked-scaffold19207-abinit-gene-0.1, g32654, maker-scaffold12452-snap-gene-0.8, augustus_masked-scaffold09094-abinit-gene-0.2, g61308, g76335, g25089, g29114, g39707, g55085, g71894, g53865, maker-scaffold13315-augustus-gene-0.7, maker-scaffold04216-augustus-gene-0.18, g49143, augustus_masked-scaffold37528-abinit-gene-0.0, maker-scaffold14171-snap-gene-0.7, g41593, g35899, g50977, g2828, maker-scaffold09813-augustus-gene-0.2, g51256, augustus_masked-scaffold00070-abinit-gene-1.12,
maker-scaffold26098-augustus-gene-0.2, g37851, g74577, snap_masked-scaffold10783-abinit-gene-0.2, augustus_masked-scaffold26620-abinit-gene-0.0, g48260, g24514, g42678, g10710, g49899, g8793, g43487, g47450, g71222, g4568, g7256, g44663, g70988, g70681, g24102, maker-scaffold02075-snap-gene-0.23, g26938, g55772, g31427, maker-scaffold01295-augustus-gene-0.36,
g16757, g66451, g45831, g7834, g44144, augustus_masked-scaffold02923-abinit-gene-0.10, g63564, augustus_masked-scaffold02894-abinit-gene-0.6, g44513, g67110, snap_masked-scaffold35232-abinit-gene-0.6, g75906, g33329, snap_masked-scaffold03760-abinit-gene-0.10, maker-scaffold02462-snap-gene-0.14, g77174, g55395, g20024, g7117, g4113, g68732, augustus_masked-scaffold07931-abinit-gene-0.0, g58183, g14488, g76112,
maker-scaffold06192-snap-gene-0.11, g53091, g3938, g45432, augustus_masked-scaffold14017-abinit-gene-0.3, augustus_masked-scaffold07241-abinit-gene-0.5, snap_masked-scaffold18730-abinit-gene-0.3, g57379, g39079, g48118, g76197, g42151, maker-scaffold01944-snap-gene-0.20, g1217, g46590, maker-scaffold06491-snap-gene-0.17, g79308, maker-scaffold09656-augustus-gene-0.14, maker-scaffold00406-snap-gene-0.53, g3066, g11831, g15920, g69041, maker-scaffold09028-snap-gene-0.19, g34733,
g78822, g32726, g2463, g68956, maker-scaffold07626-snap-gene-0.7, g75700, g76655, g71985, g22081, g1191, g4919, maker-scaffold11693-snap-gene-0.9, g50340, snap_masked-scaffold08780-abinit-gene-0.4, g9446, g2226, maker-scaffold35420-snap-gene-0.1, g50090, g50789, g57383, maker-scaffold02844-snap-gene-0.19, maker-scaffold16284-augustus-gene-0.3, g61532, g20806, g13778,
augustus_masked-scaffold00193-abinit-gene-0.1, augustus_masked-scaffold22898-abinit-gene-0.0, augustus_masked-scaffold37323-abinit-gene-0.0, g26305, g6918, g47078, g23194, g56729, maker-scaffold00633-snap-gene-0.46, g6569, g8434, g40960, g32299, augustus_masked-scaffold00338-abinit-gene-1.4, maker-scaffold03873-augustus-gene-0.23, maker-scaffold07253-augustus-gene-0.5, g25407, augustus_masked-scaffold00172-abinit-gene-1.14, g10751, maker-scaffold00085-snap-gene-1.43, g14993
